Organism: Microbacterium ginsengisoli. Proteins placed by automatic annotation (unreviewed entries).

Sub-pathway: IMP from 5-formamido-1-(5-phospho-D-ribosyl)imidazole-4-carboxamide
Step 1 of 1: IMP cyclohydrolase (EC 3.5.4.10); phosphoribosylaminoimidazolecarboxamide formyltransferase (EC 2.1.2.3). Genes: purH (RR49_00227, A0A0F0LZL6)
  IMP + H2O = 5-formamido-1-(5-phospho-D-ribosyl)imidazole-4-carboxamide [RHEA:18445]
  (6R)-10-formyltetrahydrofolate + 5-amino-1-(5-phospho-beta-D-ribosyl)imidazole-4-carboxamide = 5-formamido-1-(5-phospho-D-ribosyl)imidazole-4-carboxamide + (6S)-5,6,7,8-tetrahydrofolate [RHEA:22192]

Sub-pathway: N(1)-(5-phospho-D-ribosyl)glycinamide from 5-phospho-alpha-D-ribose 1-diphosphate
Step 1 of 2: amidophosphoribosyltransferase (EC 2.4.2.14). Genes: purF (RR49_01633, A0A0F0LWE4)
  5-phospho-beta-D-ribosylamine + L-glutamate + diphosphate = 5-phospho-alpha-D-ribose 1-diphosphate + L-glutamine + H2O [RHEA:14905]
Step 2 of 2: phosphoribosylamine--glycine ligase (EC 6.3.4.13). Genes: purD (RR49_01638, A0A0F0LWE9)
  5-phospho-beta-D-ribosylamine + glycine + ATP = N(1)-(5-phospho-beta-D-ribosyl)glycinamide + ADP + phosphate + H(+) [RHEA:17453]

Sub-pathway: N(2)-formyl-N(1)-(5-phospho-D-ribosyl)glycinamide from N(1)-(5-phospho-D-ribosyl)glycinamide (10-formyl THF route)
Step 1 of 1: phosphoribosylglycinamide formyltransferase 1 (EC 2.1.2.2). Genes: purN (RR49_00228, A0A0F0M0T2)
  N(1)-(5-phospho-beta-D-ribosyl)glycinamide + (6R)-10-formyltetrahydrofolate = N(2)-formyl-N(1)-(5-phospho-beta-D-ribosyl)glycinamide + (6S)-5,6,7,8-tetrahydrofolate + H(+) [RHEA:15053]

Sub-pathway: 5-amino-1-(5-phospho-D-ribosyl)imidazole from N(2)-formyl-N(1)-(5-phospho-D-ribosyl)glycinamide
Step 1 of 2: phosphoribosylformylglycinamidine synthase (EC 6.3.5.3). Genes: purL (RR49_02057, A0A0F0LUM2), purS (RR49_02108, A0A0F0LXD7)
  N(2)-formyl-N(1)-(5-phospho-beta-D-ribosyl)glycinamide + L-glutamine + ATP + H2O = 2-formamido-N(1)-(5-O-phospho-beta-D-ribosyl)acetamidine + L-glutamate + ADP + phosphate + H(+) [RHEA:17129]
Step 1 of 2: phosphoribosylformylglycinamidine synthase (EC 6.3.5.3); glutaminase (EC 3.5.1.2). Genes: purQ (RR49_02107, A0A0F0LUR2)
  N(2)-formyl-N(1)-(5-phospho-beta-D-ribosyl)glycinamide + L-glutamine + ATP + H2O = 2-formamido-N(1)-(5-O-phospho-beta-D-ribosyl)acetamidine + L-glutamate + ADP + phosphate + H(+) [RHEA:17129]
  L-glutamine + H2O = L-glutamate + NH4(+) [RHEA:15889]
Step 2 of 2: phosphoribosylformylglycinamidine cyclo-ligase (EC 6.3.3.1). Genes: purM (RR49_01634, A0A0F0LZ01)
  2-formamido-N(1)-(5-O-phospho-beta-D-ribosyl)acetamidine + ATP = 5-amino-1-(5-phospho-beta-D-ribosyl)imidazole + ADP + phosphate + H(+) [RHEA:23032]

Sub-pathway: 5-amino-1-(5-phospho-D-ribosyl)imidazole-4-carboxylate from 5-amino-1-(5-phospho-D-ribosyl)imidazole (N5-CAIR route)
Step 1 of 2: 5-(carboxyamino)imidazole ribonucleotide synthase (EC 6.3.4.18). Genes: purK (RR49_02347, A0A0F0LR05)
  5-amino-1-(5-phospho-beta-D-ribosyl)imidazole + hydrogencarbonate + ATP = 5-carboxyamino-1-(5-phospho-D-ribosyl)imidazole + ADP + phosphate + 2 H(+) [RHEA:19317]
Step 2 of 2: 5-(carboxyamino)imidazole ribonucleotide mutase (EC 5.4.99.18). Genes: purE (RR49_02348, A0A0F0LSB1)
  5-carboxyamino-1-(5-phospho-D-ribosyl)imidazole + H(+) = 5-amino-1-(5-phospho-D-ribosyl)imidazole-4-carboxylate [RHEA:13193]

Sub-pathway: 5-amino-1-(5-phospho-D-ribosyl)imidazole-4-carboxamide from 5-amino-1-(5-phospho-D-ribosyl)imidazole-4-carboxylate
Step 1 of 2: phosphoribosylaminoimidazolesuccinocarboxamide synthase (EC 6.3.2.6). Genes: purC (RR49_01643, A0A0F0LWF6)
  5-amino-1-(5-phospho-D-ribosyl)imidazole-4-carboxylate + L-aspartate + ATP = (2S)-2-[5-amino-1-(5-phospho-beta-D-ribosyl)imidazole-4-carboxamido]succinate + ADP + phosphate + 2 H(+) [RHEA:22628]

Sub-pathway: formate from 10-formyl-5,6,7,8-tetrahydrofolate
Step 1 of 1: formyltetrahydrofolate deformylase (EC 3.5.1.10). Genes: purU (RR49_00461, A0A0F0LX33)
  (6R)-10-formyltetrahydrofolate + H2O = (6S)-5,6,7,8-tetrahydrofolate + formate + H(+) [RHEA:19833]

Pathway: IMP biosynthesis via de novo pathway (purine metabolism) in Microbacterium ginsengisoli.
